Organism: Filobacillus milosensis. Proteins placed by automatic annotation (unreviewed entries).

Member: thymidylate synthase (EC 2.1.1.45). Genes: thyA (E3U55_04145, A0A4Y8ITH8)
  dUMP + (6R)-5,10-methylene-5,6,7,8-tetrahydrofolate = 7,8-dihydrofolate + dTMP [RHEA:12104]

Pathway: dTTP biosynthesis (pyrimidine metabolism) in Filobacillus milosensis.
